Pathway: Arginine biosynthesis - Paraburkholderia sprentiae
KEGG pathway pspw00220
Organism: Paraburkholderia sprentiae (Prokaryotes > Bacteria > Betaproteobacteria > Paraburkholderia)
Derived from the reference map by orthology, which does not show that the pathway is active here.
Class: Metabolism > Amino acid metabolism

[Ornithine biosynthesis, glutamate => ornithine (module M00028, complete in this genome)]
1. L-Glutamate => N-Acetyl-L-glutamate. Acetyl-CoA + L-Glutamate <=> CoA + N-Acetyl-L-glutamate (R00259, EC 2.3.1.1). Catalysed by glutamate N-acetyltransferase / amino-acid N-acetyltransferase: argJ (BJG93_15050); amino-acid N-acetyltransferase: argA (BJG93_02770).
2. N-Acetyl-L-glutamate => N-Acetyl-L-glutamate 5-phosphate. ATP + N-Acetyl-L-glutamate <=> ADP + N-Acetyl-L-glutamate 5-phosphate (R02649, EC 2.7.2.8). Catalysed by acetylglutamate kinase: argB (BJG93_12260).
3. N-Acetyl-L-glutamate 5-phosphate => N-Acetyl-L-glutamate 5-semialdehyde. N-Acetyl-L-glutamate 5-semialdehyde + Orthophosphate + NADP+ <=> N-Acetyl-L-glutamate 5-phosphate + NADPH + H+ (R03443, EC 1.2.1.38). Catalysed by N-acetyl-gamma-glutamyl-phosphate reductase: argC (BJG93_13785).
4. N-Acetyl-L-glutamate 5-semialdehyde => N-Acetylornithine. N-Acetylornithine + 2-Oxoglutarate <=> N-Acetyl-L-glutamate 5-semialdehyde + L-Glutamate (R02283, EC 2.6.1.11). Catalysed by acetylornithine/N-succinyldiaminopimelate aminotransferase: BJG93_00240.
5. N-Acetylornithine => L-Ornithine. N-Acetylornithine + H2O <=> Acetate + L-Ornithine (R00669, EC 3.5.1.16). Catalysed by acetylornithine deacetylase: argE (BJG93_05645). Alternatively: N-Acetylornithine + L-Glutamate <=> L-Ornithine + N-Acetyl-L-glutamate (R02282, EC 2.3.1.35). Catalysed by glutamate N-acetyltransferase / amino-acid N-acetyltransferase: argJ.

[Arginine biosynthesis, ornithine => arginine (module M00844, complete in this genome)]
1. Carbamoyl phosphate + L-Ornithine => L-Citrulline. Carbamoyl phosphate + L-Ornithine <=> Orthophosphate + L-Citrulline (R01398, EC 2.1.3.3). Catalysed by ornithine carbamoyltransferase: argF (BJG93_16295).
2. L-Citrulline + L-Aspartate => N-(L-Arginino)succinate. ATP + L-Citrulline + L-Aspartate <=> AMP + Diphosphate + N-(L-Arginino)succinate (R01954, EC 6.3.4.5). Catalysed by argininosuccinate synthase: argG (BJG93_04375).
3. N-(L-Arginino)succinate => L-Arginine + Fumarate. N-(L-Arginino)succinate <=> Fumarate + L-Arginine (R01086, EC 4.3.2.1). Catalysed by argininosuccinate lyase: argH (BJG93_08880).

[Ornithine-ammonia cycle (module M00978, partly present)]
1. Ammonia => L-Glutamine. ATP + L-Glutamate + Ammonia <=> ADP + Orthophosphate + L-Glutamine (R00253, EC 6.3.1.2). Catalysed by glutamine synthetase: glnA (BJG93_17740), glnT (BJG93_31240), glnA (BJG93_02810), BJG93_24600.
2. L-Glutamine => Carbamoyl phosphate. 2 ATP + L-Glutamine + HCO3- + H2O <=> 2 ADP + Orthophosphate + L-Glutamate + Carbamoyl phosphate (R00575, EC 6.3.5.5). Catalysed by carbamoyl-phosphate synthase large subunit: carB (BJG93_01860); carbamoyl-phosphate synthase small subunit: carA (BJG93_01855).
3. Carbamoyl phosphate => L-Citrulline. Reaction R01398 (argF), as in step 1 of module M00844.
4. L-Citrulline => N-(L-Arginino)succinate. Reaction R01954 (argG), as in step 2 of module M00844.
5. N-(L-Arginino)succinate => L-Arginine. Reaction R01086 (argH), as in step 3 of module M00844.
6. L-Arginine => CO2 + Ammonia. Reaction R13308. No gene is listed for this step.

[Further reactions]
* N-Acetyl-L-citrulline => L-Citrulline. N-Acetyl-L-citrulline + H2O <=> Acetate + L-Citrulline (R09107, EC 3.5.1.16). Catalysed by acetylornithine deacetylase: argE.
* L-Glutamate <=> Ammonia. L-Glutamate + NAD+ + H2O <=> 2-Oxoglutarate + Ammonia + NADH + H+ (R00243, EC 1.4.1.2, 1.4.1.3). Catalysed by glutamate dehydrogenase (NAD(P)+): BJG93_15490; glutamate dehydrogenase: BJG93_23885.
* L-Glutamate <=> Ammonia. L-Glutamate + NADP+ + H2O <=> 2-Oxoglutarate + Ammonia + NADPH + H+ (R00248, EC 1.4.1.3). Catalysed by glutamate dehydrogenase (NAD(P)+): BJG93_15490.
* L-Arginine <=> L-Citrulline. L-Arginine + H2O <=> L-Citrulline + Ammonia (R00552, EC 3.5.3.6). Catalysed by arginine deiminase: arcA (BJG93_31695).
* L-Glutamine => Ammonia. L-Glutamine + H2O <=> L-Glutamate + Ammonia (R00256, EC 3.5.1.38, 6.3.5.5). Catalysed by carbamoyl-phosphate synthase large subunit: carB; carbamoyl-phosphate synthase small subunit: carA; glutamin-(asparagin-)ase: BJG93_31510.
* Urea <=> Urea-1-carboxylate. ATP + Urea + HCO3- <=> ADP + Orthophosphate + Urea-1-carboxylate (R00774, EC 6.3.4.6). Catalysed by urea/guanidine carboxylase: uca (BJG93_33415), uca (BJG93_15790).
* Urea-1-carboxylate => CO2. Urea-1-carboxylate + H2O <=> 2 CO2 + 2 Ammonia (R00005, EC 3.5.1.54). Catalysed by allophanate hydrolase: atzF (BJG93_20130), atzF (BJG93_33420).
* Urea => Ammonia + HCO3-. Urea + 2 H2O <=> HCO3- + 2 Ammonia (R13420, EC 3.5.1.5). Catalysed by urease subunit alpha: ureC (BJG93_09410); urease subunit beta: BJG93_09405; urease subunit gamma: ureA (BJG93_09400).
* 2-Oxoglutarate => L-Glutamate. L-Alanine + 2-Oxoglutarate <=> Pyruvate + L-Glutamate (R00258, EC 2.6.1.2). Catalysed by alanine-synthesizing transaminase: BJG93_05955, BJG93_00045.

[Modules complete in this genome]
* Ornithine biosynthesis, glutamate => ornithine (M00028)
* Arginine biosynthesis, ornithine => arginine (M00844)
